Transport in Tolumonas auensis DSM 9187
Subsystem of EMBL GEMs Tolumonas auensis DSM 9187, a genome-scale metabolic model of Tolumonas auensis DSM 9187. It holds 93 reactions and 107 genes.
The model file names no subsystems; reactions are grouped by the subsystem or pathway that their identifiers have in BiGG, VMH, KEGG or MetaCyc, so a group may be only a fragment of its pathway.

1. 2  hydroxymethyl phenol transport inout via proton symport (2HXMPt6)
   H+ [extracellular space] + 2 Hydroxymethyl phenol [extracellular space] ⇌ H+ [cytosol] + 2 Hydroxymethyl phenol [cytosol]

2. 2 Phosphoglycolate transport inout via proton symport (2PGLYCt6)
   H+ [extracellular space] + 2-Phosphoglycolate [extracellular space] ⇌ 2-Phosphoglycolate [cytosol] + H+ [cytosol]

3. 4-hydroxy-L-threonine transport (4HTHRtex)
   4-Hydroxy-L-threonine [extracellular space] ⇌ 4-Hydroxy-L-threonine [periplasm]
   Genes: WP_012728276.1 or WP_012728711.1

4. N-Acetyl-D-glucosamine transport via PEP:Pyr PTS (ACGApts)
   Phosphoenolpyruvate [cytosol] + N-Acetyl-D-glucosamine [extracellular space] → N-Acetyl-D-glucosamine 6-phosphate [cytosol] + Pyruvate [cytosol]
   Genes: (WP_012728853.1 and WP_015879574.1 and WP_041609457.1) or (WP_012728852.1 and WP_012728853.1 and WP_012729063.1 and WP_041609457.1)

5. L-alanine transport via ABC system (ALAabc)
   ATP [cytosol] + H2O [cytosol] + L-Alanine [extracellular space] → ADP [cytosol] + L-Alanine [cytosol] + H+ [cytosol] + Phosphate [cytosol]
   Genes: WP_012728366.1 and WP_012728367.1 and WP_012728368.1 and WP_012728369.1 and WP_012728370.1

6. L-arabinose transport via ABC system (ARBabc), EC 3.6.3.17
   ATP [cytosol] + H2O [cytosol] + L-Arabinose [extracellular space] → ADP [cytosol] + L-Arabinose [cytosol] + H+ [cytosol] + Phosphate [cytosol]
   Genes: WP_015879223.1 and WP_015879224.1 and WP_015879225.1

7. L-arabinose transport via proton symport (ARBt2r)
   L-Arabinose [extracellular space] + H+ [extracellular space] ⇌ L-Arabinose [cytosol] + H+ [cytosol]
   Genes: WP_015879929.1

8. L aspartate reversible transport via proton symport (ASPt2r)
   L-Aspartate [extracellular space] + H+ [extracellular space] ⇌ L-Aspartate [cytosol] + H+ [cytosol]
   Genes: WP_012728418.1

9. Calcium efflux  via ABC system (CA2abc1), EC 3.6.3, 3.6.3.8
   ATP [cytosol] + Calcium [cytosol] + H2O [cytosol] → ADP [cytosol] + H+ [cytosol] + Phosphate [cytosol] + Calcium [extracellular space]
   Genes: WP_015878923.1

10. Cadminum transport out via antiport (CD2t4)
   Cadmium [cytosol] + H+ [extracellular space] + Potassium [extracellular space] → H+ [cytosol] + Potassium [cytosol] + Cadmium [extracellular space]
   Genes: WP_012728575.1

11. Cellobiose transport via PEP:Pyr PTS (CELLBpts_1)
   Phosphoenolpyruvate [cytosol] + Cellobiose [extracellular space] → Pyruvate [periplasm] + 6pgg c [cytosol]
   Genes: WP_012728680.1 or WP_015880030.1

12. Citrate transport in via Mn complex (CITt11)
   Citrate [extracellular space] + H+ [extracellular space] + Mn2+ [extracellular space] → Citrate [cytosol] + H+ [cytosol] + Mn2+ [cytosol]

13. Citrate transport in via Ni complex (CITt12)
   Citrate [extracellular space] + H+ [extracellular space] + Nickel [extracellular space] → Citrate [cytosol] + H+ [cytosol] + Nickel [cytosol]

14. Cobalt transport via ABC system (COabc)
   ATP [cytosol] + H2O [cytosol] + Co2+ [extracellular space] → ADP [cytosol] + Co2+ [cytosol] + H+ [cytosol] + Phosphate [cytosol]
   Genes: WP_015878747.1 and WP_015878748.1 and WP_015878749.1

15. L-carnitine transport via ABC system (CRNabc)
   ATP [cytosol] + H2O [cytosol] + L-Carnitine [extracellular space] → ADP [cytosol] + L-Carnitine [cytosol] + H+ [cytosol] + Phosphate [cytosol]

16. Chromate transport out via proton antiport (CRO4t3)
   H+ [extracellular space] + Chromate [cytosol] → H+ [cytosol] + Chromate [extracellular space]

17. Copper export via ATPase (Cut1), EC 3.6.3.4
   ATP [cytosol] + Cu2+ [cytosol] + H2O [cytosol] → ADP [cytosol] + H+ [cytosol] + Phosphate [cytosol] + Cu2+ [extracellular space]
   Genes: WP_012728817.1 or WP_015879052.1

18. D-alanine transport via proton symport (DALAt2r)
   D-Alanine [extracellular space] + H+ [extracellular space] ⇌ D-Alanine [cytosol] + H+ [cytosol]
   Genes: WP_012728792.1 or WP_015879947.1

19. Dodecanoate transport via proton symport (DDCAt2pp)
   Dodecanoate (n-C12:0) [periplasm] + H+ [periplasm] → Dodecanoate (n-C12:0) [cytosol] + H+ [cytosol]

20. Dextrin transport in via proton symport (DEXTRINt2)
   H+ [extracellular space] + Dextrin [extracellular space] → H+ [cytosol] + Dextrin [cytosol]

21. D-serine transport via proton symport (DSERt2)
   H+ [extracellular space] + D-Serine [extracellular space] ⇌ H+ [cytosol] + D-Serine [cytosol]
   Genes: WP_012728792.1

22. 1-deoxy-d-xyluose transport (DXYLUDtex)
   1-deoxy-D-xylulose [extracellular space] ⇌ 1-deoxy-D-xylulose [periplasm]
   Genes: WP_012728276.1 or WP_012728711.1

23. Ethanolamine transport inout via proton symport (ETHAt6)
   Ethanolamine [extracellular space] + H+ [extracellular space] → Ethanolamine [cytosol] + H+ [cytosol]
   Genes: WP_015878618.1

24. Iron (II) transport via ABC system (FE2abc)
   ATP [cytosol] + H2O [cytosol] + Fe2+ [extracellular space] → ADP [cytosol] + Fe2+ [cytosol] + H+ [cytosol] + Phosphate [cytosol]
   Genes: WP_015879212.1

25. D-fructose transport via PEP:Pyr PTS (FRUpts)
   Phosphoenolpyruvate [cytosol] + D-Fructose [extracellular space] → D-Fructose 1-phosphate [cytosol] + Pyruvate [cytosol]
   Genes: WP_015878970.1 or WP_015879158.1 or (WP_012728515.1 and WP_015880000.1) or (WP_015878974.1 and WP_015878975.1) or (WP_012728515.1 and WP_012728517.1 and WP_012728853.1 and WP_041609457.1)

26. Fumarate reversible transport via symport (FUMt2r)
   Fumarate [extracellular space] + H+ [extracellular space] ⇌ Fumarate [cytosol] + H+ [cytosol]
   Genes: WP_012728418.1

27. D-galactose transport via ABC system (GALabc), EC 3.6.3.17
   ATP [cytosol] + H2O [cytosol] + D-Galactose [extracellular space] → ADP [cytosol] + D-Galactose [cytosol] + H+ [cytosol] + Phosphate [cytosol]
   Genes: WP_015879680.1 and WP_015879681.1 and WP_015879682.1

28. Galactarate transport in via proton symport (GALCTRt2)
   H+ [extracellular space] + D Galactarate [extracellular space] → H+ [cytosol] + D Galactarate [cytosol]
   Genes: WP_012728639.1

29. D-galacturonate transport via proton symport, reversible (GALURt2r)
   D-Galacturonate [extracellular space] + H+ [extracellular space] ⇌ D-Galacturonate [cytosol] + H+ [cytosol]
   Genes: WP_015880062.1

30. D-glucose transport via ABC system (GLCabc), EC 3.6.3.17
   ATP [cytosol] + H2O [cytosol] + D-Glucose [extracellular space] → ADP [cytosol] + D-Glucose [cytosol] + H+ [cytosol] + Phosphate [cytosol]
   Genes: WP_012729451.1 and WP_012729452.1 and WP_015879028.1

31. D-gluconate transport via proton symport, reversible (GLCNt2r)
   D-Gluconate [extracellular space] + H+ [extracellular space] ⇌ D-Gluconate [cytosol] + H+ [cytosol]
   Genes: WP_012728454.1 or WP_012729006.1

32. D-glucose transport via PEP:Pyr PTS (GLCpts)
   Phosphoenolpyruvate [cytosol] + D-Glucose [extracellular space] → D-Glucose 6-phosphate [cytosol] + Pyruvate [cytosol]
   Genes: WP_012728852.1 and WP_012728853.1 and WP_012729063.1 and WP_041609457.1

33. D-glucuronate transport via proton symport, reversible (GLCURt2r)
   D-Glucuronate [extracellular space] + H+ [extracellular space] ⇌ D-Glucuronate [cytosol] + H+ [cytosol]
   Genes: WP_015880062.1 or WP_015880081.1

34. L-glutamine transport via ABC system (GLNabc), EC 3.6.3.21
   ATP [cytosol] + H2O [cytosol] + L-Glutamine [extracellular space] → ADP [cytosol] + L-Glutamine [cytosol] + H+ [cytosol] + Phosphate [cytosol]
   Genes: WP_012728401.1 and WP_015878941.1 and WP_049759201.1

35. L-glutamate transport via ABC system (GLUabc), EC 3.6.3.21
   ATP [cytosol] + H2O [cytosol] + L-Glutamate [extracellular space] → ADP [cytosol] + L-Glutamate [cytosol] + H+ [cytosol] + Phosphate [cytosol]
   Genes: WP_015879049.1 and WP_015879051.1

36. L glutamate transport via proton symport  reversible (GLUt2r)
   L-Glutamate [extracellular space] + H+ [extracellular space] ⇌ L-Glutamate [cytosol] + H+ [cytosol]
   Genes: WP_012728418.1

37. Glucan transport via ATP transporter (GLUCAN2abc)
   ATP [cytosol] + H2O [cytosol] + Beta-1,3/1,4-glucan (Barley, n=6, Glc beta1->3,4 Glc) [extracellular space] → ADP [cytosol] + H+ [cytosol] + Phosphate [cytosol] + Beta-1,3/1,4-glucan (Barley, n=6, Glc beta1->3,4 Glc) [cytosol]

38. Glucan transport via ATP transporter (GLUCANabc)
   ATP [cytosol] + H2O [cytosol] + Beta-1,3/1,4-glucan (Barley, n=4, Glc beta1->3,4 Glc) [extracellular space] → ADP [cytosol] + H+ [cytosol] + Phosphate [cytosol] + Beta-1,3/1,4-glucan (Barley, n=4, Glc beta1->3,4 Glc) [cytosol]

39. Na+/glutamate symport (GLUt4)
   L-Glutamate [extracellular space] + Sodium [extracellular space] → L-Glutamate [cytosol] + Sodium [cytosol]
   Genes: WP_012728418.1

40. Glycine transport via ABC system (GLYabcpp)
   ATP [cytosol] + H2O [cytosol] + Glycine [periplasm] → ADP [cytosol] + Glycine [cytosol] + H+ [cytosol] + Phosphate [cytosol]
   Genes: WP_012729444.1 and WP_012729445.1 and WP_012729446.1 and WP_012729447.1

41. Glycine betaine transport via proton symport, reversible (GLYBt2r)
   Glycine betaine [extracellular space] + H+ [extracellular space] ⇌ Glycine betaine [cytosol] + H+ [cytosol]

42. Hexadecanoate transport via proton symport (HDCAt2pp)
   H+ [periplasm] + Hexadecanoate (n-C16:0) [periplasm] → H+ [cytosol] + Hexadecanoate (n-C16:0) [cytosol]
   Genes: WP_015879908.1

43. Mercury transport (HGt)
   Hg2+ [extracellular space] ⇌ Hg2+ [cytosol]

44. L-histidine transport via ABC system (HISabc), EC 3.6.3.21
   ATP [cytosol] + H2O [cytosol] + L-Histidine [extracellular space] → ADP [cytosol] + H+ [cytosol] + L-Histidine [cytosol] + Phosphate [cytosol]
   Genes: WP_015878660.1 and WP_015878661.1 and WP_015878662.1 and WP_015878663.1

45. L histidine reversible transport via proton symport (HISt2r)
   H+ [extracellular space] + L-Histidine [extracellular space] ⇌ H+ [cytosol] + L-Histidine [cytosol]
   Genes: WP_015879410.1

46. Hydroquinone transport inout via proton symport (HQNt6)
   H+ [extracellular space] + Hydroquinone [extracellular space] ⇌ H+ [cytosol] + Hydroquinone [cytosol]

47. L-isoleucine transport via ABC system (ILEabc)
   ATP [cytosol] + H2O [cytosol] + L-Isoleucine [extracellular space] → ADP [cytosol] + H+ [cytosol] + L-Isoleucine [cytosol] + Phosphate [cytosol]
   Genes: WP_012728366.1 and WP_012728367.1 and WP_012728368.1 and WP_012728369.1 and WP_012728370.1

48. L isoleucine reversible transport via proton symport (ILEt2r)
   H+ [extracellular space] + L-Isoleucine [extracellular space] ⇌ H+ [cytosol] + L-Isoleucine [cytosol]
   Genes: WP_041609652.1

49. Lactose transport via PEP:Pyr PTS (LACpts)
   Phosphoenolpyruvate [cytosol] + Lactose [extracellular space] → Pyruvate [cytosol] + Lactose-6-phosphate [cytosol]

50. L-leucine transport via ABC system (LEUabc)
   ATP [cytosol] + H2O [cytosol] + L-Leucine [extracellular space] → ADP [cytosol] + H+ [cytosol] + L-Leucine [cytosol] + Phosphate [cytosol]
   Genes: WP_012728366.1 and WP_012728367.1 and WP_012728368.1 and WP_012728369.1 and WP_012728370.1

51. L leucine reversible transport via proton symport (LEUt2r)
   H+ [extracellular space] + L-Leucine [extracellular space] ⇌ H+ [cytosol] + L-Leucine [cytosol]
   Genes: WP_041609652.1

52. L-leucine transport in via sodium symport (LEUt4rpp)
   L-Leucine [periplasm] + Sodium [periplasm] ⇌ L-Leucine [cytosol] + Sodium [cytosol]
   Genes: WP_041609652.1

53. Laminoribiose transport via ABC-transporter (LMN2abc)
   ATP [cytosol] + H2O [cytosol] + Laminaribiose [extracellular space] → ADP [cytosol] + H+ [cytosol] + Phosphate [cytosol] + Laminaribiose [cytosol]

54. L lysine transport out via proton antiport reversible (LYSt3r)
   L-Lysine [cytosol] + H+ [extracellular space] → H+ [cytosol] + L-Lysine [extracellular space]
   Genes: WP_012728835.1

55. L malate reversible transport via proton symport (MALt2r)
   H+ [extracellular space] + L-Malate [extracellular space] ⇌ H+ [cytosol] + L-Malate [cytosol]
   Genes: WP_012728418.1

56. Namalate symporter (MALt4)
   L-Malate [extracellular space] + Sodium [extracellular space] → L-Malate [cytosol] + Sodium [cytosol]
   Genes: WP_012728441.1

57. Maltose transport via ABC system (MALTabc), EC 3.6.3.19
   ATP [cytosol] + H2O [cytosol] + Maltose [extracellular space] → ADP [cytosol] + H+ [cytosol] + Maltose [cytosol] + Phosphate [cytosol]
   Genes: (WP_012729451.1 and WP_012729452.1 and WP_015879028.1) or (WP_012728266.1 and WP_012728267.1 and WP_012728268.1 and WP_012728269.1 and WP_041609573.1)

58. MALTHPabc
   ATP [cytosol] + H2O [cytosol] + Maltoheptaose [extracellular space] → ADP [cytosol] + H+ [cytosol] + Maltoheptaose [cytosol] + Phosphate [cytosol]
   Genes: WP_012729451.1 and WP_012729452.1 and WP_015879028.1

59. Maltohexaose transport via ABC system (MALTHXabc)
   ATP [cytosol] + H2O [cytosol] + Maltohexaose [extracellular space] → ADP [cytosol] + H+ [cytosol] + Maltohexaose [cytosol] + Phosphate [cytosol]
   Genes: WP_012728266.1 and WP_012728267.1 and WP_012728268.1 and WP_012728269.1 and WP_041609573.1

60. Maltotriose transport via ABC system (MALTTRabc), EC 3.6.3
   ATP [cytosol] + H2O [cytosol] + Maltotriose [extracellular space] → ADP [cytosol] + H+ [cytosol] + Maltotriose [cytosol] + Phosphate [cytosol]
   Genes: WP_012728266.1 and WP_012728267.1 and WP_012728268.1 and WP_012728269.1 and WP_041609573.1

61. D-mannose transport via PEP:Pyr PTS (MANpts)
   Phosphoenolpyruvate [cytosol] + D-Mannose [extracellular space] → D-Mannose 6-phosphate [cytosol] + Pyruvate [cytosol]
   Genes: WP_015879158.1

62. L-methionine transport via ABC system (METabc)
   ATP [cytosol] + H2O [cytosol] + L-Methionine [extracellular space] → ADP [cytosol] + H+ [cytosol] + L-Methionine [cytosol] + Phosphate [cytosol]
   Genes: WP_012728478.1 and WP_012728479.1 and WP_012728480.1

63. Mannitol transport via PEP:Pyr PTS (MNLpts)
   Phosphoenolpyruvate [cytosol] + D-Mannitol [extracellular space] → D-Mannitol 1-phosphate [cytosol] + Pyruvate [cytosol]
   Genes: WP_012728512.1 and WP_012728853.1 and WP_041609457.1

64. NADH: quinone oxidoreductas, NQR-type (NADHNQR)
   4 H+ [cytosol] + Sodium [cytosol] + Nicotinamide adenine dinucleotide - reduced [cytosol] + Ubiquinone-8 [cytosol] → Nicotinamide adenine dinucleotide [cytosol] + Ubiquinol-8 [cytosol] + 3 H+ [periplasm] + Sodium [periplasm]
   Genes: WP_015880031.1 and WP_015880032.1 and WP_015880033.1 and WP_015880034.1 and WP_015880035.1 and WP_015880036.1

65. Sodium proton antiporter (H:NA is 2) (NAt3_2)
   Sodium [cytosol] + 2 H+ [extracellular space] → 2 H+ [cytosol] + Sodium [extracellular space]
   Genes: WP_015879998.1

66. Nitrite transport in via proton symport, reversible (NO2t2r)
   H+ [extracellular space] + Nitrite [extracellular space] ⇌ H+ [cytosol] + Nitrite [cytosol]
   Genes: WP_012728728.1

67. Octadecanoate transport via proton symport (OCDCAt2pp)
   H+ [periplasm] + Octadecanoate (n-C18:0) [periplasm] → H+ [cytosol] + Octadecanoate (n-C18:0) [cytosol]
   Genes: WP_015879078.1

68. Octadecenoate transport via proton symport (OCDCEAt2pp)
   H+ [periplasm] + Octadecenoate (n-C18:1) [periplasm] → H+ [cytosol] + Octadecenoate (n-C18:1) [cytosol]
   Genes: WP_015879078.1

69. L phenylalanine reversible transport via proton symport (PHEt2r)
   H+ [extracellular space] + L-Phenylalanine [extracellular space] ⇌ H+ [cytosol] + L-Phenylalanine [cytosol]
   Genes: WP_015879410.1

70. Putrescine transport via ABC system (PTRCabc), EC 3.6.3.31
   ATP [cytosol] + H2O [cytosol] + Putrescine [extracellular space] → ADP [cytosol] + H+ [cytosol] + Phosphate [cytosol] + Putrescine [cytosol]
   Genes: WP_015879805.1 and WP_015879806.1 and WP_015879807.1 and WP_015879808.1

71. Agmatine/putrescine antiporter (periplasm) (AGMPTRCtpp)
   Putrescine [cytosol] + Agmatine [periplasm] ⇌ Agmatine [cytosol] + Putrescine [periplasm]
   Genes: WP_015879410.1

72. Raffinose transport in via proton symport (RAFFINt2)
   H+ [extracellular space] + Raffinose [extracellular space] → H+ [cytosol] + Raffinose [cytosol]

73. D-ribose transport via ABC system (RIBabc), EC 3.6.3.17
   ATP [cytosol] + H2O [cytosol] + D-Ribose [extracellular space] → ADP [cytosol] + H+ [cytosol] + Phosphate [cytosol] + D-Ribose [cytosol]
   Genes: (WP_012729451.1 and WP_012729452.1 and WP_015879028.1) or (WP_012728799.1 and WP_012728800.1 and WP_012728801.1 and WP_012728802.1)

74. Ferredoxin:NAD oxidoreductase ( 2 protons traslocation) (RNF)
   3 H+ [cytosol] + Nicotinamide adenine dinucleotide [cytosol] + Ferredoxin (reduced form 4:2) [cytosol] → Nicotinamide adenine dinucleotide - reduced [cytosol] + 2 H+ [extracellular space] + Ferredoxin (oxidized form 4:2) [cytosol]
   Genes: WP_015878532.1 and WP_015878535.1 and WP_015878536.1 and WP_015879397.1 and WP_015879398.1 and WP_015879400.1

75. Sulfate transport in via proton symport (SO4t2)
   H+ [extracellular space] + Sulfate [extracellular space] → H+ [cytosol] + Sulfate [cytosol]
   Genes: WP_012728626.1 or WP_015878580.1

76. Sulfur diffusion (St)
   Sulfur [extracellular space] ⇌ Sulfur [cytosol]
   Genes: none (spontaneous)

77. Sucrose transport via PEP:Pyr PTS (SUCpts)
   Phosphoenolpyruvate [cytosol] + Sucrose [extracellular space] → Pyruvate [cytosol] + Sucrose 6-phosphate [cytosol]
   Genes: WP_012729455.1

78. Thiamine transport via ABC system (THMabc)
   ATP [cytosol] + H2O [cytosol] + Thiamin [extracellular space] → ADP [cytosol] + H+ [cytosol] + Phosphate [cytosol] + Thiamin [cytosol]
   Genes: WP_012728896.1 and WP_012728897.1 and WP_012728898.1

79. Trehalose  transport via ABC system (TREabc)
   ATP [cytosol] + H2O [cytosol] + Trehalose [extracellular space] → ADP [cytosol] + H+ [cytosol] + Phosphate [cytosol] + Trehalose [cytosol]
   Genes: WP_012729451.1 and WP_012729452.1 and WP_015879028.1

80. Trehalose transport via PEP:Pyr PTS (TREpts), EC 2.7.1.69
   Phosphoenolpyruvate [cytosol] + Trehalose [extracellular space] → Pyruvate [cytosol] + Alpha,alpha'-Trehalose 6-phosphate [cytosol]
   Genes: WP_012728394.1 and WP_012728852.1 and WP_012728853.1 and WP_041609457.1

81. L tryptophan reversible transport via proton symport (TRPt2r)
   H+ [extracellular space] + L-Tryptophan [extracellular space] ⇌ H+ [cytosol] + L-Tryptophan [cytosol]
   Genes: WP_015879410.1

82. Tetradecanoate transport via proton symport (TTDCAt2pp)
   H+ [periplasm] + Tetradecanoate (n-C14:0) [periplasm] → H+ [cytosol] + Tetradecanoate (n-C14:0) [cytosol]

83. L tyrosine reversible transport via proton symport (TYRt2r)
   H+ [extracellular space] + L-Tyrosine [extracellular space] ⇌ H+ [cytosol] + L-Tyrosine [cytosol]
   Genes: WP_015879410.1

84. Uracil transport in via proton symport (URAt2)
   H+ [extracellular space] + Uracil [extracellular space] → H+ [cytosol] + Uracil [cytosol]
   Genes: WP_083757747.1

85. L-valine transport via ABC system (VALabc)
   ATP [cytosol] + H2O [cytosol] + L-Valine [extracellular space] → ADP [cytosol] + H+ [cytosol] + Phosphate [cytosol] + L-Valine [cytosol]
   Genes: WP_012728366.1 and WP_012728367.1 and WP_012728368.1 and WP_012728369.1 and WP_012728370.1

86. L valine reversible transport via proton symport (VALt2r)
   H+ [extracellular space] + L-Valine [extracellular space] ⇌ H+ [cytosol] + L-Valine [cytosol]
   Genes: WP_041609652.1

87. Xylotriose ABC transport (XYL3abc)
   ATP [cytosol] + H2O [cytosol] + Xylotriose [extracellular space] → ADP [cytosol] + H+ [cytosol] + Phosphate [cytosol] + Xylotriose [cytosol]

88. D-xylose transport via ABC system (XYLabc)
   ATP [cytosol] + H2O [cytosol] + D-Xylose [extracellular space] → ADP [cytosol] + H+ [cytosol] + Phosphate [cytosol] + D-Xylose [cytosol]
   Genes: WP_012729451.1 and WP_012729452.1 and WP_015879028.1

89. Xylobiose ABC transport (XYLBabc)
   ATP [cytosol] + H2O [cytosol] + Xylobiose [extracellular space] → ADP [cytosol] + H+ [cytosol] + Phosphate [cytosol] + Xylobiose [cytosol]

90. Citrate transport in via Zn complex (CITt15)
   Citrate [extracellular space] + H+ [extracellular space] + Zinc [extracellular space] → Citrate [cytosol] + H+ [cytosol] + Zinc [cytosol]

91. Zinc transport out via antiport (ZN2t4)
   Zinc [cytosol] + H+ [extracellular space] + Potassium [extracellular space] → H+ [cytosol] + Potassium [cytosol] + Zinc [extracellular space]
   Genes: WP_012728575.1

92. Formate transport in via proton symport (FORt2)
   Formate [extracellular space] + H+ [extracellular space] → Formate [cytosol] + H+ [cytosol]
   Genes: WP_012729109.1

93. Formate transport via diffusion (FORti)
   Formate [cytosol] → Formate [extracellular space]
   Genes: WP_012729109.1

Genes: WP_012728276.1, WP_012728711.1, WP_012728853.1, WP_015879574.1, WP_041609457.1, WP_012728852.1, WP_012729063.1, WP_015879410.1, WP_012728366.1, WP_012728367.1, WP_012728368.1, WP_012728369.1, WP_012728370.1, WP_015879223.1, WP_015879224.1, WP_015879225.1, WP_015879929.1, WP_012728418.1, WP_015878923.1, WP_012728575.1, WP_012728680.1, WP_015880030.1, WP_015878747.1, WP_015878748.1, WP_015878749.1, WP_012728817.1, WP_015879052.1, WP_012728792.1, WP_015879947.1, WP_015878618.1, WP_015879212.1, WP_012729109.1, WP_015878970.1, WP_015879158.1, WP_012728515.1, WP_015880000.1, WP_015878974.1, WP_015878975.1, WP_012728517.1, WP_015879680.1, WP_015879681.1, WP_015879682.1, WP_012728639.1, WP_015880062.1, WP_012729451.1, WP_012729452.1, WP_015879028.1, WP_012728454.1, WP_012729006.1, WP_015880081.1, WP_012728401.1, WP_015878941.1, WP_049759201.1, WP_015879049.1, WP_015879051.1, WP_012729444.1, WP_012729445.1, WP_012729446.1, WP_012729447.1, WP_015879908.1, WP_015878660.1, WP_015878661.1, WP_015878662.1, WP_015878663.1, WP_041609652.1, WP_012728835.1, WP_012728441.1, WP_012728266.1, WP_012728267.1, WP_012728268.1, WP_012728269.1, WP_041609573.1, WP_012728478.1, WP_012728479.1, WP_012728480.1, WP_012728512.1, WP_015880031.1, WP_015880032.1, WP_015880033.1, WP_015880034.1, WP_015880035.1, WP_015880036.1, WP_015879998.1, WP_012728728.1, WP_015879078.1, WP_015879805.1, WP_015879806.1, WP_015879807.1, WP_015879808.1, WP_012728799.1, WP_012728800.1, WP_012728801.1, WP_012728802.1, WP_015878532.1, WP_015878535.1, WP_015878536.1, WP_015879397.1, WP_015879398.1, WP_015879400.1, WP_012728626.1, WP_015878580.1, WP_012729455.1, WP_012728896.1, WP_012728897.1, WP_012728898.1, WP_012728394.1, WP_083757747.1